Organism: Rosa chinensis
Source: RchinensisCyc enzyme list, placed on PMN pathways by enzyme name (computationally predicted pathway/genome database)

Reaction steps:
1. chorismate + L-glutamine => H+ + anthranilate + L-glutamate + pyruvate (EC 4.1.3.27)
   enzyme: anthranilate synthase, encoded by RcHm_v2.0_Chr4g0442101, RcHm_v2.0_Chr4g0442111, RcHm_v2.0_Chr5g0068931, RcHm_v2.0_Chr3g0486701, RcHm_v2.0_Chr3g0486721, RcHm_v2.0_Chr4g0388381, RcHm_v2.0_Chr4g0388411, RcHm_v2.0_Chr4g0388431, RcHm_v2.0_Chr4g0399261, RcHm_v2.0_Chr1g0369821, RcHm_v2.0_Chr2g0157091
2. anthranilate + 5-phospho-α-D-ribose 1-diphosphate => N-(5-phosphoribosyl)-anthranilate + diphosphate (EC 2.4.2.18)
   enzyme: anthranilate phosphoribosyl transferase, encoded by RcHm_v2.0_Chr6g0263051, RcHm_v2.0_Chr6g0263061, RcHm_v2.0_Chr6g0263071, RcHm_v2.0_Chr6g0263081, RcHm_v2.0_Chr7g0193331, RcHm_v2.0_Chr4g0433361
3. N-(5-phosphoribosyl)-anthranilate => 1-(2-carboxyphenylamino)-1-deoxy-D-ribulose 5-phosphate (EC 5.3.1.24)
   enzyme: phosphoribosylanthranilate isomerase, encoded by RcHm_v2.0_Chr1g0370411
4. H+ + 1-(2-carboxyphenylamino)-1-deoxy-D-ribulose 5-phosphate => (1S,2R)-1-C-(indol-3-yl)glycerol 3-phosphate + CO2 + H2O (EC 4.1.1.48)
   enzyme: indole-3-glycerol phosphate synthase, encoded by RcHm_v2.0_Chr5g0011911, RcHm_v2.0_Chr2g0155751
5. (1S,2R)-1-C-(indol-3-yl)glycerol 3-phosphate => indole + D-glyceraldehyde 3-phosphate (EC 4.1.2.8)
   enzyme: indoleglycerol phosphate aldolase, encoded by RcHm_v2.0_Chr1g0378511, RcHm_v2.0_Chr6g0289611, RcHm_v2.0_Chr5g0067051, RcHm_v2.0_Chr3g0462061, RcHm_v2.0_Chr3g0462091, RcHm_v2.0_Chr1g0317261, RcHm_v2.0_Chr1g0325481
6. L-serine + indole => L-tryptophan + H2O (EC 4.2.1.122)
   enzyme: tryptophan synthase, encoded by RcHm_v2.0_Chr1g0378511, RcHm_v2.0_Chr6g0289611, RcHm_v2.0_Chr5g0067051, RcHm_v2.0_Chr3g0462061, RcHm_v2.0_Chr3g0462091, RcHm_v2.0_Chr5g0037911, RcHm_v2.0_Chr1g0317261, RcHm_v2.0_Chr1g0325481, RcHm_v2.0_Chr3g0488871, RcHm_v2.0_Chr6g0277971, RcHm_v2.0_Chr2g0163831, RcHm_v2.0_Chr4g0436471, RcHm_v2.0_Chr6g0284041

Genes (33): RcHm_v2.0_Chr4g0442101, RcHm_v2.0_Chr4g0442111, RcHm_v2.0_Chr5g0068931, RcHm_v2.0_Chr3g0486701, RcHm_v2.0_Chr3g0486721, RcHm_v2.0_Chr4g0388381, RcHm_v2.0_Chr4g0388411, RcHm_v2.0_Chr4g0388431, RcHm_v2.0_Chr4g0399261, RcHm_v2.0_Chr1g0369821, RcHm_v2.0_Chr2g0157091, RcHm_v2.0_Chr6g0263051, RcHm_v2.0_Chr6g0263061, RcHm_v2.0_Chr6g0263071, RcHm_v2.0_Chr6g0263081, RcHm_v2.0_Chr7g0193331, RcHm_v2.0_Chr4g0433361, RcHm_v2.0_Chr1g0370411, RcHm_v2.0_Chr5g0011911, RcHm_v2.0_Chr2g0155751, RcHm_v2.0_Chr1g0378511, RcHm_v2.0_Chr6g0289611, RcHm_v2.0_Chr5g0067051, RcHm_v2.0_Chr3g0462061, RcHm_v2.0_Chr3g0462091, RcHm_v2.0_Chr1g0317261, RcHm_v2.0_Chr1g0325481, RcHm_v2.0_Chr5g0037911, RcHm_v2.0_Chr3g0488871, RcHm_v2.0_Chr6g0277971, RcHm_v2.0_Chr2g0163831, RcHm_v2.0_Chr4g0436471, RcHm_v2.0_Chr6g0284041

The pathway described above is: L-tryptophan biosynthesis

Identifier: TRPSYN-PWY
Pathway class: L-tryptophan Biosynthesis
Linked pathways: L-serine -> L-serine biosynthesis I; L-glutamine -> L-glutamine biosynthesis I; 5-phospho-α-D-ribose 1-diphosphate -> PRPP biosynthesis
Evidence in the reference record: experimental

Summary (from the reference record of this pathway):
Tryptophan is an essential amino acid. It is synthesized by plants and microbes. The tryptophan biosynthesis pathway in plants is essentially the same as it occurs in microbes[PMID 7640526]. The primary role of the pathway in microbes is to supply tryptophan for protein biosynthesis. In contrast, plants also use the pathway to provide precursors for the synthesis of plant hormone auxin and plant secondary metabolites including glucosinolates and alkaloids. Like its counterpart in microbes, the plant enzyme, anthranilate synthase, catalyzing the first step of the pathway is feed-back regulated by the end product tryptophan[PMID 7972519]. Interestingly, naturally occurring feedback-insensitive anthranilate synthase has been reported in a few plants[PMID 9625706, 16989878]. Expression of the Arabidopsis anthranilate synthase genes is induced by wounding and pathogen infection[PMID 8400875]. The pathway occurs in the chloroplast[PMID 7890741].
